Organism: Palleronia sediminis. Proteins placed by automatic annotation (unreviewed entries).

Member: aminopyrimidine aminohydrolase (EC 3.5.99.2). Genes: E2L08_11270 (A0A4R6A3W7)
  4-amino-5-aminomethyl-2-methylpyrimidine + H2O = 4-amino-5-hydroxymethyl-2-methylpyrimidine + NH4(+) [RHEA:31799]
  thiamine + H2O = 5-(2-hydroxyethyl)-4-methylthiazole + 4-amino-5-hydroxymethyl-2-methylpyrimidine + H(+) [RHEA:17509]

Pathway: thiamine diphosphate biosynthesis (cofactor biosynthesis) in Palleronia sediminis.
